1,6-anhydro-N-acetylmuramate degradation in Acinetobacter genomosp. 33YU

Class: Amino-sugar metabolism. Proteins placed by automatic annotation (unreviewed entries).

Member: anhydro-N-acetylmuramic acid kinase (EC 2.7.1.170). Genes: anmK (AC058_09185, A0A1V2UX33)
  1,6-anhydro-N-acetyl-beta-muramate + ATP + H2O = N-acetyl-D-muramate 6-phosphate + ADP + H(+) [RHEA:24952]
